Receptor: LTK
Organism: Sus scrofa

Ligands in cell-cell communication lists:
ALKAL1: listed by ConnectomeDB2025; inferred from the human pair; PMID 26630010, 34646012
ALKAL2: listed by ConnectomeDB2025; inferred from the human pair; PMID 26630010, 34646012